Pathway: Arginine and proline metabolism - Trichoplax adhaerens (placozoan)
KEGG pathway tad00330
Organism: Trichoplax adhaerens (placozoan) (Eukaryotes > Animals > other Eumetazoa > Placozoans)
The steps and any description are KEGG's general ones. This genome's genes are matched to them by orthology.
Class: Metabolism > Amino acid metabolism

Proline metabolism (module M00972, complete in this genome)
1) L-Ornithine <=> L-Glutamate 5-semialdehyde. L-Ornithine + 2-Oxoglutarate <=> L-Glutamate 5-semialdehyde + L-Glutamate (R00667, EC 2.6.1.13). Catalysed by ornithine--oxo-acid transaminase: TRIADDRAFT_28327.
2) L-Glutamate 5-semialdehyde <=> (S)-1-Pyrroline-5-carboxylate. L-Glutamate 5-semialdehyde <=> (S)-1-Pyrroline-5-carboxylate + H2O (R03314). Non-enzymatic.
3) (S)-1-Pyrroline-5-carboxylate <=> L-Proline. L-Proline + NAD+ <=> (S)-1-Pyrroline-5-carboxylate + NADH + H+ (R01248, EC 1.5.1.2). Catalysed by pyrroline-5-carboxylate reductase: TRIADDRAFT_27568. Alternatively: L-Proline + NADP+ <=> (S)-1-Pyrroline-5-carboxylate + NADPH + H+ (R01251, EC 1.5.1.2). Catalysed by pyrroline-5-carboxylate reductase: TRIADDRAFT_27568.
4) L-Proline => (S)-1-Pyrroline-5-carboxylate. L-Proline + Quinone <=> (S)-1-Pyrroline-5-carboxylate + Hydroquinone (R01253, EC 1.5.5.2). Catalysed by proline dehydrogenase: TRIADDRAFT_1010.

Polyamine biosynthesis, arginine => ornithine => putrescine (module M00134, complete in this genome)
1) L-Arginine => L-Ornithine. L-Arginine + H2O <=> L-Ornithine + Urea (R00551, EC 3.5.3.1). Catalysed by arginase: TRIADDRAFT_52723.
2) L-Ornithine => Putrescine. L-Ornithine <=> Putrescine + CO2 (R00670, EC 4.1.1.17). Catalysed by ornithine decarboxylase: TRIADDRAFT_19621, TRIADDRAFT_27475, TRIADDRAFT_31473, TRIADDRAFT_31500, TRIADDRAFT_52094, TRIADDRAFT_53993, TRIADDRAFT_60902, TRIADDRAFT_60904, TRIADDRAFT_60920, TRIADDRAFT_60921, TRIADDRAFT_62377.

Polyamine biosynthesis, arginine => agmatine => putrescine => spermidine (module M00133, partly present)
1) L-Arginine => Agmatine. Reaction R00566. No gene is listed for this step.
2) Agmatine => Putrescine. Reaction R01157. No gene is listed for this step.
3) New starting compound: S-Adenosyl-L-methionine => S-Adenosylmethioninamine. S-Adenosyl-L-methionine + H+ <=> S-Adenosylmethioninamine + CO2 (R00178, EC 4.1.1.50). Catalysed by S-adenosylmethionine decarboxylase: TRIADDRAFT_56768.
4) S-Adenosylmethioninamine + Putrescine => Spermidine. S-Adenosylmethioninamine + Putrescine <=> 5'-Methylthioadenosine + Spermidine (R01920, EC 2.5.1.16). Catalysed by spermidine synthase: TRIADDRAFT_57643.

Further reactions
N4-Acetylaminobutanal => 4-Acetamidobutanoate. N4-Acetylaminobutanal + NAD+ + H2O <=> 4-Acetamidobutanoate + NADH + H+ (R05050, EC 1.2.1.3). Catalysed by aldehyde dehydrogenase (NAD+): TRIADDRAFT_23891, TRIADDRAFT_37388, TRIADDRAFT_59449, TRIADDRAFT_62530; aldehyde dehydrogenase family 9 member A1: TRIADDRAFT_21102; aldehyde dehydrogenase family 7 member A1: TRIADDRAFT_35608.
L-Glutamate 5-semialdehyde => L-Glutamate. L-Glutamate 5-semialdehyde + NADP+ + H2O <=> L-Glutamate + NADPH + H+ (R13148, EC 1.2.1.88). Catalysed by 1-pyrroline-5-carboxylate dehydrogenase: TRIADDRAFT_26837.
L-Arginine => N(omega)-Hydroxyarginine. L-Arginine + Oxygen + NADPH + H+ <=> N(omega)-Hydroxyarginine + NADP+ + H2O (R00558, EC 1.14.13.39). Catalysed by nitric-oxide synthase, brain: TRIADDRAFT_18893, TRIADDRAFT_19964, TRIADDRAFT_31504.
N(omega)-Hydroxyarginine => Nitric oxide. NADPH + 2 N(omega)-Hydroxyarginine + 2 Oxygen + H+ <=> NADP+ + 2 Nitric oxide + 2 L-Citrulline + 2 H2O (R00111, EC 1.14.13.39). Catalysed by nitric-oxide synthase, brain: TRIADDRAFT_18893, TRIADDRAFT_19964, TRIADDRAFT_31504.
4-Aminobutyraldehyde => 4-Aminobutanoate. 4-Aminobutyraldehyde + NADP+ + H2O <=> 4-Aminobutanoate + NADPH + H+ (R01986, EC 1.2.1.3). Catalysed by aldehyde dehydrogenase (NAD+): TRIADDRAFT_23891, TRIADDRAFT_37388, TRIADDRAFT_59449, TRIADDRAFT_62530; aldehyde dehydrogenase family 9 member A1: TRIADDRAFT_21102; aldehyde dehydrogenase family 7 member A1: TRIADDRAFT_35608.
4-Aminobutyraldehyde => 4-Aminobutanoate. 4-Aminobutyraldehyde + NAD+ + H2O <=> 4-Aminobutanoate + NADH + H+ (R02549, EC 1.2.1.3). Catalysed by aldehyde dehydrogenase (NAD+): TRIADDRAFT_23891, TRIADDRAFT_37388, TRIADDRAFT_59449, TRIADDRAFT_62530; aldehyde dehydrogenase family 9 member A1: TRIADDRAFT_21102; aldehyde dehydrogenase family 7 member A1: TRIADDRAFT_35608.
Putrescine => N-Acetylputrescine. Acetyl-CoA + Putrescine <=> CoA + N-Acetylputrescine (R01154, EC 2.3.1.57). Catalysed by diamine N-acetyltransferase: TRIADDRAFT_51268.
S-Adenosylmethioninamine + Spermidine => Spermine. S-Adenosylmethioninamine + Spermidine <=> 5'-Methylthioadenosine + Spermine (R02869, EC 2.5.1.22). Catalysed by spermine synthase: TRIADDRAFT_31833.
Spermine => Spermidine. Spermine + Oxygen + H2O <=> Spermidine + 3-Aminopropanal + Hydrogen peroxide (R09076, EC 1.5.3.16). Catalysed by spermine oxidase: TRIADDRAFT_18170, TRIADDRAFT_31591, TRIADDRAFT_51683.
L-Glutamate 5-semialdehyde => L-Glutamate. L-Glutamate 5-semialdehyde + NAD+ + H2O <=> L-Glutamate + NADH + H+ (R00245, EC 1.2.1.88). Catalysed by 1-pyrroline-5-carboxylate dehydrogenase: TRIADDRAFT_26837.
(S)-1-Pyrroline-5-carboxylate => L-Glutamate. (S)-1-Pyrroline-5-carboxylate + NAD+ + 2 H2O <=> L-Glutamate + NADH + H+ (R00707, EC 1.2.1.88). Catalysed by 1-pyrroline-5-carboxylate dehydrogenase: TRIADDRAFT_26837.
L-Proline => Hydroxyproline. L-Proline + 2-Oxoglutarate + Oxygen <=> Hydroxyproline + Succinate + CO2 (R01252, EC 1.14.11.2). Catalysed by prolyl 4-hydroxylase: TRIADDRAFT_30039, TRIADDRAFT_30052, TRIADDRAFT_54048, TRIADDRAFT_59899, TRIADDRAFT_59903, TRIADDRAFT_59908.
L-1-Pyrroline-3-hydroxy-5-carboxylate => Hydroxyproline. Hydroxyproline + NAD+ <=> L-1-Pyrroline-3-hydroxy-5-carboxylate + NADH + H+ (R03291, EC 1.5.1.2). Catalysed by pyrroline-5-carboxylate reductase: TRIADDRAFT_27568.
L-1-Pyrroline-3-hydroxy-5-carboxylate => Hydroxyproline. Hydroxyproline + NADP+ <=> L-1-Pyrroline-3-hydroxy-5-carboxylate + NADPH + H+ (R03293, EC 1.5.1.2). Catalysed by pyrroline-5-carboxylate reductase: TRIADDRAFT_27568.
L-4-Hydroxyglutamate semialdehyde => L-erythro-4-Hydroxyglutamate. L-erythro-4-Hydroxyglutamate + NADH + H+ <=> L-4-Hydroxyglutamate semialdehyde + NAD+ + H2O (R05051, EC 1.2.1.88). Catalysed by 1-pyrroline-5-carboxylate dehydrogenase: TRIADDRAFT_26837.
L-erythro-4-Hydroxyglutamate => (4R)-4-Hydroxy-2-oxoglutarate. L-erythro-4-Hydroxyglutamate + 2-Oxoglutarate <=> (4R)-4-Hydroxy-2-oxoglutarate + L-Glutamate (R05052, EC 2.6.1.1). Catalysed by aspartate aminotransferase, cytoplasmic: TRIADDRAFT_51058; aspartate aminotransferase, mitochondrial: TRIADDRAFT_63196.
L-1-Pyrroline-3-hydroxy-5-carboxylate => L-erythro-4-Hydroxyglutamate. L-1-Pyrroline-3-hydroxy-5-carboxylate + NAD+ + 2 H2O <=> L-erythro-4-Hydroxyglutamate + NADH + H+ (R04444, EC 1.2.1.88). Catalysed by 1-pyrroline-5-carboxylate dehydrogenase: TRIADDRAFT_26837.
L-1-Pyrroline-3-hydroxy-5-carboxylate => L-erythro-4-Hydroxyglutamate. L-1-Pyrroline-3-hydroxy-5-carboxylate + NADP+ + 2 H2O <=> L-erythro-4-Hydroxyglutamate + NADPH + H+ (R04445, EC 1.2.1.88). Catalysed by 1-pyrroline-5-carboxylate dehydrogenase: TRIADDRAFT_26837.
D-Proline => 1-Pyrroline-2-carboxylate. D-Proline + Oxygen <=> 1-Pyrroline-2-carboxylate + Hydrogen peroxide (R02894, EC 1.4.3.3). Catalysed by D-amino-acid oxidase: TRIADDRAFT_60526, TRIADDRAFT_60527, TRIADDRAFT_64116.
Peptide => L-Proline. Peptide + H2O <=> L-Proline + Peptide (R00135, EC 3.4.11.5). Catalysed by proline iminopeptidase: TRIADDRAFT_22406, TRIADDRAFT_27689, TRIADDRAFT_37422; cytosol aminopeptidase: TRIADDRAFT_32578.

Modules complete in this genome
Polyamine biosynthesis, arginine => ornithine => putrescine (M00134)
Proline degradation, proline => glutamate (M00970)
Proline metabolism (M00972)
